XMP biosynthesis via de novo pathway in Aeromicrobium camelliae

Class: Purine metabolism. Proteins placed by automatic annotation (unreviewed entries).

Sub-pathway: XMP from IMP
Step 1 of 1: IMP dehydrogenase (EC 1.1.1.205). Genes: guaB (EHW97_00845, A0A3N6ZSU6)
  IMP + NAD(+) + H2O = XMP + NADH + H(+) [RHEA:11708]
